Phosphatidylglycerol biosynthesis in Oscillibacter hominis

Class: Phospholipid metabolism. Proteins placed by automatic annotation (unreviewed entries).

Sub-pathway: phosphatidylglycerol from CDP-diacylglycerol
Step 1 of 2: CDP-diacylglycerol--glycerol-3-phosphate 1-phosphatidyltransferase (EC 2.7.8.5). Genes: pgsA (H8790_09395, A0A7G9B2A1)
  a CDP-1,2-diacyl-sn-glycerol + sn-glycerol 3-phosphate = a 1,2-diacyl-sn-glycero-3-phospho-(1'-sn-glycero-3'-phosphate) + CMP + H(+) [RHEA:12593]
